# Pseudomonas aeruginosa 84

Carbohydrate-active enzymes of this genome, by CAZy family (locus or protein name [GenBank protein]).
Taxonomy ID: 287
Lineage: cellular organisms; Bacteria; Pseudomonadati; Pseudomonadota; Gammaproteobacteria; Pseudomonadales; Pseudomonadaceae; Pseudomonas; group; Pseudomonas aeruginosa
Glycoside Hydrolases (GH) in 32 proteins; GlycosylTransferases (GT) in 42 proteins; Polysaccharide Lyases (PL) in 3 proteins; Carbohydrate Esterases (CE) in 4 proteins; Auxiliary Activitys (AA) in 1 proteins; Carbohydrate-Binding Modules (CBM) in 13 proteins

GH3
  CD796_10895 [ASC96962.1]
  CD796_18345 [ASC98343.1]
GH13
  CD796_15735 (TreS) [ASC97866.1]
  CD796_15680 [ASC97855.1]
  CD796_15510 (fragment) [ASC97822.1]
  CD796_15740 [ASC97867.1]
GH17+GT2
  CD796_21245 [ASC98889.1]
GH18+CBM12
  CD796_14755 [ASC97680.1]
GH19
  CD796_03375 [ASC95567.1]
  CD796_07680 [ASC96366.1]
  CD796_16760 [ASC98058.1]
GH23
  CD796_06310 [ASC96104.1]
  CD796_10815 [ASC96947.1]
GH23+CBM50+CBM50+CBM50
  CD796_17855 [ASC98256.1]
GH39
  CD796_15080 [ASC97743.1]
GH50
  CD796_21885 [ASC99009.1]
GH73
  CD796_21680 [ASC98968.1]
GH77
  CD796_15675 (MalQ) [ASC97854.1]
GH102
  CD796_20945 [ASC98831.1]
GH103
  CD796_04970 (MltB) [ASC95859.1]
  CD796_24905 [ASC99565.1]
  CD796_21205 [ASC98881.1]
  CD796_05010 [ASC95866.1]
GH166+CE21
  CD796_10585 [ASC96903.1]
GH186
  CD796_28805 (MdoG) [ASD00292.1]
GHnc
  CD796_25750 [ASC99720.1]
  CD796_15120 [ASC97751.1]
  CD796_11115 [ASD00864.1]
  CD796_04975 [ASC95860.1]
GT1
  CD796_08030 [ASC96433.1]
GT2
  CD796_07470 [ASD00838.1]
  CD796_28395 [ASD00212.1]
  CD796_21435 [ASC98920.1]
  CD796_23845 [ASC99371.1]
  CD796_28800 [ASD00291.1]
  CD796_07405 [ASC96314.1]
  CD796_27460 [ASD00033.1]
  CD796_15100 [ASC97747.1]
  CD796_22060 [ASD00934.1]
GT4
  CD796_10610 [ASC96908.1]
  CD796_10140 [ASC96826.1]
  CD796_30815 [ASD00671.1]
  CD796_30770 [ASD00662.1]
  CD796_28445 [ASD00222.1]
  CD796_09795 [ASC96762.1]
  CD796_15070 [ASC97741.1]
  CD796_30775 [ASD00663.1]
  CD796_30780 [ASD00664.1]
  CD796_15075 [ASC97742.1]
  CD796_28415 [ASD00216.1]
  CD796_24215 [ASC99436.1]
  CD796_15085 [ASC97744.1]
  CD796_30810 [ASD00670.1]
  CD796_22980 [ASC99211.1]
GT5
  CD796_15665 [ASC97852.1]
GT9
  CD796_28450 (WaaC) [ASD00223.1]
  CD796_28455 (WaaF) [ASD00224.1]
GT19
  CD796_06925 [ASC96223.1]
GT28
  CD796_24740 (MurG) [ASC99534.1]
GT30
  CD796_28335 [ASD00200.1]
GT35
  CD796_15780 [ASC97875.1]
GT51
  CD796_26835 (MrcB) [ASC99916.1]
  CD796_02070 (MtgA) [ASC95312.1]
  CD796_28635 [ASD00258.1]
GT83
  CD796_07390 [ASC96311.1]
GT104
  CD796_11690 [ASC97109.1]
GT119
  CD796_24745 (FtsW) [ASC99535.1]
  CD796_04965 [ASD00815.1]
GT121
  CD796_28390 [ASD00211.1]
GT126
  CD796_10115 [ASC96822.1]
PL5
  CD796_07440 [ASC96321.1]
PL7
  CD796_18035 [ASD00908.1]
  CD796_21225 [ASC98885.1]
CE4
  CD796_19885 [ASC98635.1]
CE9
  CD796_06345 (NagA) [ASC96111.1]
CE11
  CD796_24710 [ASC99528.1]
AA10+CBM73
  CD796_22930 [ASC99201.1]
CBM48+GH13
  CD796_15670 (TreZ) [ASC97853.1]
  CD796_15730 [ASC97865.1]
  CD796_15690 (GlgX) [ASC97857.1]
CBM50
  CD796_07025 [ASC96242.1]
  CD796_28120 [ASD00159.1]
  CD796_27995 [ASD00137.1]
  CD796_29340 [ASD00395.1]
  CD796_00165 [ASC94953.1]
CBMnc+CBM22
  CD796_12100 [ASC97187.1]